Organism: Mus musculus (translated from human by orthology)
Evidence: text mining, prediction, high-throughput screens or automatic expansion of pathway diagrams; not curated as such by hand

Text-mined or predicted regulation:
- Transcription factors without a cited paper, each regulates transcription of [this gene product]: E2f1, Egr1, Ets1, Runx1, Vdr [PAZAR, DoRothEA confidence D]; Smarca4 [ENCODE-proximal]

Target: S100a5
Identifier: P63084
Protein name: Protein S100-A5